Vang01g06560 targets (part 1 of 2)
Vigna angularis, PlantRegMap

Method: promoter scan with the factor's binding motif, no further support

Genes with the motif in their promoter (2810):
Vang0002ss00340, Vang0002ss00410, Vang0002ss00490, Vang0002ss00510, Vang0002ss00520, Vang0002ss00630, Vang0002ss00700, Vang0002ss00890, Vang0002ss00920, Vang0002ss01020, Vang0002ss01070, Vang0002ss01090, Vang0002ss01220, Vang0002ss01310, Vang0002ss01400, Vang0002ss01460, Vang0002ss01580, Vang0002ss01590, Vang0002ss01610, Vang0002ss01620, Vang0002ss01650, Vang0002ss01680, Vang0002ss01760, Vang0002ss01780, Vang0002ss01790,
Vang0002ss01970, Vang0002ss02010, Vang0002ss02030, Vang0002ss02040, Vang0002ss02050, Vang0002ss02210, Vang0002ss02230, Vang0002ss02280, Vang0004ss00460, Vang0004ss00490, Vang0004ss00510, Vang0004ss00790, Vang0004ss00920, Vang0004ss00930, Vang0004ss00990, Vang0004ss01060, Vang0004ss01100, Vang0005s00090, Vang0005s00300, Vang0005s00640, Vang0005s00750, Vang0005s00770, Vang0005s00780, Vang0005s00790, Vang0005s00840,
Vang0005s00930, Vang0005s00980, Vang0005s01160, Vang0005s01170, Vang0005s01200, Vang0005s01630, Vang0005s01640, Vang0005s01790, Vang0010ss00310, Vang0010ss00400, Vang0010ss00420, Vang0010ss00500, Vang0010ss00680, Vang0010ss00730, Vang0010ss00750, Vang0010ss01050, Vang0010ss01260, Vang0010ss01270, Vang0010ss01300, Vang0010ss01320, Vang0010ss02020, Vang0010ss02090, Vang0010ss02280, Vang0010ss02360, Vang0010ss02440,
Vang0010ss02460, Vang0010ss02770, Vang0010ss02800, Vang0010ss02810, Vang0010ss02870, Vang0010ss03020, Vang0010ss03230, Vang0010ss03260, Vang0011ss00140, Vang0011ss00240, Vang0011ss00270, Vang0013ss00170, Vang0013ss00330, Vang0013ss00420, Vang0013ss00570, Vang0013ss00590, Vang0013ss00720, Vang0013ss00830, Vang0013ss00870, Vang0013ss00900, Vang0013ss01250, Vang0016ss00070, Vang0016ss00120, Vang0016ss00240, Vang0016ss00300,
Vang0017s00130, Vang0017s00250, Vang0017s00290, Vang0017s00410, Vang0017s00430, Vang0017s00500, Vang0017s00540, Vang0017s00690, Vang0017s00720, Vang0017s00830, Vang0017s00930, Vang0017s01050, Vang0017s01130, Vang0017s01150, Vang0021ss00160, Vang0021ss00180, Vang0021ss00190, Vang0021ss00200, Vang0021ss00220, Vang0021ss00290, Vang0021ss00300, Vang0021ss00540, Vang0021ss00570, Vang0021ss00670, Vang0021ss00740,
Vang0021ss00760, Vang0021ss00810, Vang0021ss00920, Vang0021ss00940, Vang0021ss00950, Vang0021ss01480, Vang0021ss01520, Vang0021ss01660, Vang0021ss01700, Vang0021ss01730, Vang0021ss01750, Vang0021ss01780, Vang0021ss01820, Vang0021ss01920, Vang0021ss01930, Vang0021ss01940, Vang0021ss02180, Vang0021ss02340, Vang0021ss02550, Vang0021ss02580, Vang0021ss02650, Vang0021ss02750, Vang0021ss02800, Vang0022ss00090, Vang0022ss00470,
Vang0022ss00520, Vang0022ss00530, Vang0022ss00610, Vang0022ss00750, Vang0022ss01220, Vang0022ss01230, Vang0022ss01380, Vang0022ss01440, Vang0022ss01510, Vang0022ss01540, Vang0022ss01710, Vang0022ss01800, Vang0022ss01830, Vang0022ss01870, Vang0022ss02040, Vang0022ss02050, Vang0022ss02090, Vang0022ss02260, Vang0022ss02520, Vang0022ss02550, Vang0022ss02640, Vang0022ss02720, Vang0022ss02870, Vang0022ss02930, Vang0022ss02960,
Vang0022ss03030, Vang0022ss03140, Vang0022ss03170, Vang0022ss03280, Vang0022ss03600, Vang0022ss03670, Vang0022ss03710, Vang0022ss03720, Vang0022ss03730, Vang0022ss03860, Vang0022ss03910, Vang0022ss04000, Vang0022ss04080, Vang0022ss04150, Vang0022ss04300, Vang0022ss04380, Vang0022ss04430, Vang0022ss04510, Vang0022ss04540, Vang0022ss04660, Vang0022ss04900, Vang0026ss00100, Vang0026ss00150, Vang0026ss00220, Vang0026ss00290,
Vang0026ss00360, Vang0026ss00400, Vang0026ss00430, Vang0026ss00560, Vang0027ss00040, Vang0027ss00050, Vang0027ss00150, Vang0027ss00180, Vang0027ss00230, Vang0027ss00260, Vang0027ss00420, Vang0027ss00550, Vang0027ss00590, Vang0027ss00650, Vang0027ss00770, Vang0027ss00780, Vang0027ss00830, Vang0029ss00220, Vang0029ss00230, Vang0029ss00240, Vang0029ss00320, Vang0029ss00430, Vang0029ss00470, Vang0029ss00580, Vang0029ss00590,
Vang0029ss00830, Vang0030ss00070, Vang0030ss00090, Vang0030ss00170, Vang0032ss00040, Vang0032ss00150, Vang0032ss00200, Vang0032ss00250, Vang0032ss00350, Vang0032ss00370, Vang0032ss00390, Vang0032ss00490, Vang0032ss00530, Vang0032ss00730, Vang0032ss00740, Vang0032ss00780, Vang0032ss00800, Vang0032ss00820, Vang0032ss01160, Vang0032ss01560, Vang0032ss01570, Vang0032ss01710, Vang0032ss01720, Vang0032ss02020, Vang0032ss02060,
Vang0032ss02170, Vang0032ss02210, Vang0032ss02240, Vang0032ss02450, Vang0033ss00020, Vang0033ss00080, Vang0033ss00100, Vang0033ss00110, Vang0033ss00160, Vang0033ss00360, Vang0033ss00570, Vang0033ss00630, Vang0033ss00700, Vang0033ss00740, Vang0033ss00770, Vang0033ss00850, Vang0033ss00900, Vang0033ss00920, Vang0033ss00940, Vang0033ss01240, Vang0033ss01330, Vang0033ss01440, Vang0033ss01480, Vang0033ss01520, Vang0033ss01690,
Vang0038s00050, Vang0038s00080, Vang0038s00100, Vang0038s00150, Vang0038s00270, Vang0038s00470, Vang0038s00680, Vang0039ss00070, Vang0039ss00080, Vang0039ss00100, Vang0039ss00110, Vang0039ss00150, Vang0039ss00280, Vang0039ss00360, Vang0039ss00970, Vang0039ss01110, Vang0039ss01180, Vang0039ss01290, Vang0039ss01530, Vang0039ss01560, Vang0039ss01610, Vang0039ss01640, Vang0039ss01720, Vang0039ss01780, Vang0039ss01850,
Vang0041s00020, Vang0041s00060, Vang0041s00100, Vang0041s00140, Vang0041s00290, Vang0041s00300, Vang0041s00410, Vang0041s00430, Vang0041s00450, Vang0041ss00020, Vang0041ss00170, Vang0041ss00440, Vang0041ss00500, Vang0041ss00800, Vang0041ss00810, Vang0045ss00180, Vang0045ss00400, Vang0045ss00440, Vang0045ss00510, Vang0045ss00670, Vang0045ss00790, Vang0045ss01050, Vang0045ss01360, Vang0045ss01400, Vang0045ss01490,
Vang0045ss01530, Vang0045ss01690, Vang0045ss01740, Vang0051s00220, Vang0051s00470, Vang0052ss00050, Vang0052ss00290, Vang0052ss00340, Vang0052ss00370, Vang0053ss00050, Vang0053ss00090, Vang0053ss00120, Vang0053ss00140, Vang0053ss00150, Vang0053ss00300, Vang0057s00130, Vang0057s00220, Vang0057s00400, Vang0057s00410, Vang0057s00450, Vang0057s00520, Vang0057s00600, Vang0057s00670, Vang0057ss00170, Vang0057ss00210,
Vang0057ss00260, Vang0057ss00320, Vang0057ss00340, Vang0057ss00360, Vang0057ss00410, Vang0057ss00630, Vang0057ss00750, Vang0057ss00870, Vang0057ss00940, Vang0057ss00960, Vang0057ss01010, Vang0057ss01150, Vang0057ss01190, Vang0057ss01220, Vang0057ss01230, Vang0057ss01270, Vang0057ss01280, Vang0057ss01300, Vang0057ss01350, Vang0057ss01430, Vang0057ss01450, Vang0057ss01490, Vang0057ss01500, Vang0057ss01650, Vang0057ss01720,
Vang0057ss02350, Vang0058ss00030, Vang0058ss00070, Vang0058ss00160, Vang0058ss00220, Vang0058ss00590, Vang0058ss00600, Vang0058ss00680, Vang0058ss00770, Vang0058ss00780, Vang0058ss00830, Vang0062ss00110, Vang0062ss00240, Vang0062ss00260, Vang0062ss00290, Vang0062ss00300, Vang0062ss00450, Vang0062ss00640, Vang0062ss00700, Vang0062ss00710, Vang0062ss00720, Vang0062ss00750, Vang0063ss00010, Vang0063ss00130, Vang0063ss00220,
Vang0063ss00280, Vang0063ss00330, Vang0063ss00390, Vang0063ss00510, Vang0063ss00520, Vang0063ss00620, Vang0063ss00700, Vang0063ss00750, Vang0063ss00870, Vang0063ss01070, Vang0064ss00270, Vang0064ss00490, Vang0064ss00790, Vang0064ss00850, Vang0064ss00880, Vang0065s00070, Vang0065s00260, Vang0065s00330, Vang0065s00560, Vang0065ss00170, Vang0065ss00320, Vang0065ss00330, Vang0069ss00070, Vang0069ss00110, Vang0069ss00220,
Vang0069ss00430, Vang0069ss00810, Vang0069ss01300, Vang0069ss01360, Vang0069ss01400, Vang0069ss01440, Vang0069ss01650, Vang0069ss01900, Vang0069ss01910, Vang0070s00060, Vang0070s00150, Vang0070s00180, Vang0070s00190, Vang0070s00380, Vang0070s00410, Vang0070s00510, Vang0070s00810, Vang0071ss00150, Vang0071ss00210, Vang0071ss00250, Vang0071ss00500, Vang0071ss00550, Vang0071ss00660, Vang0071ss00820, Vang0071ss01030,
Vang0071ss01110, Vang0076s00010, Vang0076s00160, Vang0076s00220, Vang0076s00250, Vang0076s00280, Vang0076s00320, Vang0076s00330, Vang0076s00440, Vang0076s00470, Vang0076s00520, Vang0076s00560, Vang0076s00570, Vang0082s00030, Vang0082s00070, Vang0082s00090, Vang0082s00100, Vang0082s00110, Vang0082s00120, Vang0082s00310, Vang0082s00420, Vang0084s00050, Vang0084s00260, Vang0084s00290, Vang0087s00030,
Vang0087s00180, Vang0087s00330, Vang0087s00440, Vang0090s00070, Vang0090s00090, Vang0090s00280, Vang0103s00100, Vang0103s00120, Vang0103s00130, Vang0103s00200, Vang0103s00350, Vang0109s00050, Vang0109s00140, Vang0109s00220, Vang0109s00620, Vang0110s00070, Vang0110s00170, Vang0110s00330, Vang0110s00410, Vang0112s00060, Vang0112s00090, Vang0112s00220, Vang0112s00260, Vang0112s00350, Vang0112s00440,
Vang0114s00020, Vang0114s00270, Vang0114s00460, Vang0121s00110, Vang0121s00190, Vang0121s00310, Vang0121s00420, Vang0121s00490, Vang0121s00580, Vang0121s00760, Vang0126s00010, Vang0126s00020, Vang0126s00350, Vang0134s00040, Vang0134s00050, Vang0134s00060, Vang0134s00100, Vang0134s00140, Vang0134s00290, Vang0134s00390, Vang0134s00430, Vang0134s00460, Vang0134s00570, Vang0134s00600, Vang0134s00610,
Vang0134s00660, Vang0137s00080, Vang0137s00100, Vang0137s00120, Vang0137s00280, Vang0137s00320, Vang0143s00150, Vang0143s00200, Vang0145s00080, Vang0145s00160, Vang0145s00180, Vang0145s00210, Vang0145s00260, Vang0145s00660, Vang0148s00180, Vang0148s00250, Vang0149s00030, Vang0149s00150, Vang0149s00230, Vang0149s00260, Vang0149s00300, Vang0149s00330, Vang0155s00130, Vang0155s00230, Vang0155s00290,
Vang0155s00390, Vang0156s00040, Vang0156s00310, Vang0156s00350, Vang0156s00490, Vang0156s00590, Vang0159s00090, Vang0159s00100, Vang0159s00110, Vang0159s00280, Vang0159s00440, Vang0159s00510, Vang0159s00580, Vang0162s00090, Vang0162s00130, Vang0162s00170, Vang0162s00360, Vang0164s00140, Vang0164s00180, Vang0164s00230, Vang0164s00310, Vang0171s00050, Vang0171s00060, Vang0171s00090, Vang0171s00100,
Vang0171s00130, Vang0171s00140, Vang0171s00150, Vang0171s00170, Vang0171s00250, Vang0171s00260, Vang0172s00090, Vang0172s00500, Vang0172s00570, Vang0172s00600, Vang0172s00690, Vang0173s00090, Vang0173s00120, Vang0173s00240, Vang0173s00330, Vang0174s00010, Vang0174s00170, Vang0174s00180, Vang0174s00330, Vang0175s00020, Vang0176s00180, Vang0176s00210, Vang0176s00220, Vang0176s00290, Vang0176s00330,
Vang0176s00340, Vang0179s00090, Vang0179s00130, Vang0179s00250, Vang0182s00010, Vang0182s00020, Vang0182s00240, Vang0182s00300, Vang0182s00530, Vang0183s00090, Vang0184s00040, Vang0184s00150, Vang0184s00220, Vang0184s00270, Vang0184s00290, Vang0184s00320, Vang0189s00130, Vang0189s00240, Vang0189s00260, Vang0190s00060, Vang0190s00080, Vang0190s00200, Vang0190s00240, Vang0190s00280, Vang0191s00070,
Vang0191s00150, Vang0196s00070, Vang0196s00200, Vang0197s00040, Vang0197s00080, Vang0197s00130, Vang0197s00140, Vang0197s00160, Vang0198s00150, Vang0198s00230, Vang0198s00300, Vang01g00010, Vang01g00030, Vang01g00080, Vang01g00300, Vang01g00370, Vang01g00390, Vang01g00650, Vang01g00680, Vang01g00860, Vang01g00880, Vang01g01190, Vang01g01370, Vang01g01490, Vang01g01550,
Vang01g01840, Vang01g01970, Vang01g02070, Vang01g02240, Vang01g02280, Vang01g02440, Vang01g02630, Vang01g02660, Vang01g02750, Vang01g03040, Vang01g03060, Vang01g03090, Vang01g03250, Vang01g03270, Vang01g03410, Vang01g03440, Vang01g03560, Vang01g03790, Vang01g03820, Vang01g03850, Vang01g03960, Vang01g03970, Vang01g03990, Vang01g04050, Vang01g04070,
Vang01g04200, Vang01g04240, Vang01g04270, Vang01g04300, Vang01g04400, Vang01g04460, Vang01g04470, Vang01g04550, Vang01g04600, Vang01g04740, Vang01g04890, Vang01g04930, Vang01g04950, Vang01g04980, Vang01g05020, Vang01g05080, Vang01g05130, Vang01g05250, Vang01g05320, Vang01g05370, Vang01g05380, Vang01g05510, Vang01g05690, Vang01g05870, Vang01g06130,
Vang01g06220, Vang01g06320, Vang01g06490, Vang01g06630, Vang01g06680, Vang01g06710, Vang01g06770, Vang01g06800, Vang01g06930, Vang01g07110, Vang01g07250, Vang01g07390, Vang01g07440, Vang01g07450, Vang01g07470, Vang01g07480, Vang01g07540, Vang01g07610, Vang01g07630, Vang01g07640, Vang01g07660, Vang01g07690, Vang01g07780, Vang01g07850, Vang01g07900,
Vang01g07950, Vang01g08310, Vang01g08400, Vang01g08410, Vang01g08480, Vang01g08650, Vang01g08710, Vang01g08830, Vang01g08920, Vang01g08960, Vang01g09280, Vang01g09310, Vang01g09580, Vang01g09890, Vang01g09950, Vang01g10000, Vang01g10130, Vang01g10150, Vang01g10200, Vang01g10370, Vang01g10480, Vang01g10500, Vang01g10710, Vang01g10720, Vang01g10810,
Vang01g10970, Vang01g10980, Vang01g11100, Vang01g11350, Vang01g11380, Vang01g11470, Vang01g11510, Vang01g11520, Vang01g11570, Vang01g11580, Vang01g11820, Vang01g11920, Vang01g12030, Vang01g12120, Vang01g12180, Vang01g12450, Vang01g12480, Vang01g12570, Vang01g12580, Vang01g12790, Vang01g12890, Vang01g13020, Vang01g13090, Vang01g13170, Vang01g13810,
Vang01g13820, Vang01g13840, Vang01g13960, Vang01g14320, Vang01g14370, Vang01g14420, Vang01g14630, Vang01g14810, Vang01g15030, Vang01g15060, Vang01g15200, Vang01g15250, Vang01g15310, Vang01g15360, Vang01g15400, Vang01g15460, Vang01g15480, Vang01g15520, Vang01g15650, Vang01g15670, Vang01g15700, Vang01g15770, Vang01g15810, Vang01g15930, Vang01g16000,
Vang01g16060, Vang01g16230, Vang01g16360, Vang01g16370, Vang01g16570, Vang01g16650, Vang01g16660, Vang01g16680, Vang01g16750, Vang01g16850, Vang01g16920, Vang01g16980, Vang01g17210, Vang01g17380, Vang01g17680, Vang01g17740, Vang01g17840, Vang01g17900, Vang01g18290, Vang01g18370, Vang01g18380, Vang01g18470, Vang01g18510, Vang01g18580, Vang01g18610,
Vang01g18620, Vang01g18690, Vang01g18710, Vang01g18830, Vang01g18850, Vang01g18870, Vang01g18980, Vang01g19010, Vang01g19190, Vang01g19360, Vang01g19390, Vang0200s00030, Vang0200s00050, Vang0200s00060, Vang0200s00140, Vang0200s00160, Vang0200s00200, Vang0200s00260, Vang0203s00080, Vang0203s00100, Vang0203s00210, Vang0204s00150, Vang0205s00160, Vang0205s00200, Vang0206s00090,
Vang0206s00140, Vang0206s00150, Vang0206s00170, Vang0206s00210, Vang0206s00320, Vang0216s00040, Vang0216s00080, Vang0216s00090, Vang0216s00180, Vang0216s00220, Vang0216s00230, Vang0216s00260, Vang0216s00290, Vang0216s00300, Vang0216s00400, Vang0217s00150, Vang0217s00200, Vang0217s00370, Vang0221s00190, Vang0221s00230, Vang0221s00310, Vang0221s00350, Vang0228s00030, Vang0228s00050, Vang0228s00080,
Vang0228s00250, Vang0229s00320, Vang0229s00390, Vang0236s00050, Vang0236s00080, Vang0236s00150, Vang0236s00170, Vang0236s00180, Vang0236s00260, Vang0236s00350, Vang0236s00400, Vang0236s00410, Vang0238s00150, Vang0248s00120, Vang0248s00200, Vang0250s00100, Vang0250s00150, Vang0250s00160, Vang0250s00190, Vang0250s00200, Vang0250s00230, Vang0254s00090, Vang0254s00170, Vang0254s00240, Vang0255s00010,
Vang0255s00080, Vang0255s00140, Vang0255s00170, Vang0255s00240, Vang0256s00030, Vang0256s00120, Vang0256s00170, Vang0256s00180, Vang0256s00240, Vang0256s00280, Vang0259s00050, Vang0259s00110, Vang0259s00150, Vang0259s00160, Vang0260s00270, Vang0260s00280, Vang0262s00090, Vang0262s00110, Vang0262s00130, Vang0263s00020, Vang0263s00080, Vang0268s00060, Vang0268s00170, Vang0268s00210, Vang0268s00270,
Vang0268s00390, Vang0272s00020, Vang0273s00080, Vang0273s00180, Vang0273s00260, Vang0276s00150, Vang0276s00280, Vang0278s00150, Vang0279s00030, Vang0279s00060, Vang0279s00070, Vang0286s00020, Vang0286s00040, Vang0286s00070, Vang0286s00080, Vang0286s00140, Vang0291s00040, Vang0293s00080, Vang0293s00090, Vang0293s00100, Vang0293s00130, Vang0293s00180, Vang0295s00150, Vang0295s00170, Vang02g00110,
Vang02g00210, Vang02g00290, Vang02g00360, Vang02g00440, Vang02g00610, Vang02g00630, Vang02g00690, Vang02g01010, Vang02g01080, Vang02g01120, Vang02g01210, Vang02g01220, Vang02g01240, Vang02g01350, Vang02g01390, Vang02g01440, Vang02g01520, Vang02g01610, Vang02g01890, Vang02g02410, Vang02g02420, Vang02g02430, Vang02g02500, Vang02g02630, Vang02g02700,
Vang02g02760, Vang02g02830, Vang02g02940, Vang02g03180, Vang02g03310, Vang02g03320, Vang02g03370, Vang02g03410, Vang02g03620, Vang02g03630, Vang02g03730, Vang02g03760, Vang02g03830, Vang02g03840, Vang02g03930, Vang02g04080, Vang02g04090, Vang02g04110, Vang02g04180, Vang02g04190, Vang02g04250, Vang02g04500, Vang02g04570, Vang02g04580, Vang02g04610,
Vang02g04660, Vang02g04670, Vang02g04940, Vang02g04970, Vang02g05020, Vang02g05130, Vang02g05270, Vang02g05280, Vang02g05660, Vang02g05700, Vang02g05710, Vang02g05740, Vang02g05770, Vang02g05830, Vang02g06020, Vang02g06080, Vang02g06110, Vang02g06150, Vang02g06200, Vang02g06340, Vang02g06480, Vang02g06510, Vang02g06580, Vang02g06590, Vang02g06640,
Vang02g06680, Vang02g06810, Vang02g06870, Vang02g07210, Vang02g07230, Vang02g07300, Vang02g07310, Vang02g07560, Vang02g07570, Vang02g07730, Vang02g07810, Vang02g07840, Vang02g07860, Vang02g08080, Vang02g08120, Vang02g08260, Vang02g08270, Vang02g08350, Vang02g08620, Vang02g08730, Vang02g08740, Vang02g08810, Vang02g08900, Vang02g08910, Vang02g09040,
Vang02g09140, Vang02g09390, Vang02g09430, Vang02g09600, Vang02g09640, Vang02g09780, Vang02g09800, Vang02g09940, Vang02g09950, Vang02g10180, Vang02g10270, Vang02g10410, Vang02g10630, Vang02g10660, Vang02g10740, Vang02g10760, Vang02g10920, Vang02g10960, Vang02g11090, Vang02g11100, Vang02g11170, Vang02g11320, Vang02g11440, Vang02g11480, Vang02g11550,
Vang02g11740, Vang02g11970, Vang02g11990, Vang02g12000, Vang02g12010, Vang02g12090, Vang02g12130, Vang02g12590, Vang02g12710, Vang02g12820, Vang02g12990, Vang02g13030, Vang02g13090, Vang02g13110, Vang02g13120, Vang02g13190, Vang02g13540, Vang02g13570, Vang02g13580, Vang02g13640, Vang02g13760, Vang02g13870, Vang02g14060, Vang02g14100, Vang02g14290,
Vang02g14330, Vang02g14340, Vang02g14490, Vang02g14630, Vang02g14640, Vang02g14720, Vang02g14730, Vang02g14740, Vang02g14760, Vang02g14780, Vang02g15070, Vang02g15240, Vang02g15260, Vang02g15280, Vang02g15530, Vang02g15670, Vang02g15800, Vang02g15810, Vang0300s00080, Vang0300s00100, Vang0300s00110, Vang0300s00270, Vang0304s00050, Vang0304s00160, Vang0304s00190,
Vang0304s00210, Vang0304s00220, Vang0304s00230, Vang0304s00250, Vang0306s00060, Vang0306s00100, Vang0308s00010, Vang0308s00080, Vang0308s00100, Vang0308s00150, Vang0308s00190, Vang0309s00020, Vang0309s00160, Vang0309s00190, Vang0309s00240, Vang0309s00280, Vang0312s00010, Vang0312s00050, Vang0312s00070, Vang0312s00080, Vang0312s00130, Vang0313s00040, Vang0313s00160, Vang0313s00170, Vang0318s00070,
Vang0318s00110, Vang0318s00130, Vang0319s00040, Vang0319s00080, Vang0319s00150, Vang0322s00060, Vang0322s00080, Vang0323s00150, Vang0326s00040, Vang0326s00090, Vang0330s00080, Vang0332s00040, Vang0333s00060, Vang0333s00100, Vang0333s00160, Vang0335s00090, Vang0336s00120, Vang0336s00160, Vang0337s00020, Vang0337s00090, Vang0337s00170, Vang0337s00220, Vang0340s00060, Vang0340s00120, Vang0340s00130,
Vang0340s00150, Vang0345s00010, Vang0345s00050, Vang0345s00130, Vang0345s00200, Vang0346s00030, Vang0346s00080, Vang0346s00110, Vang0346s00130, Vang0346s00150, Vang0347s00030, Vang0349s00030, Vang0349s00050, Vang0349s00140, Vang0349s00150, Vang0351s00080, Vang0351s00170, Vang0352s00060, Vang0352s00100, Vang0357s00020, Vang0357s00120, Vang0361s00100, Vang0363s00100, Vang0364s00040, Vang0364s00080,
Vang0364s00110, Vang0364s00130, Vang0364s00200, Vang0367s00050, Vang0372s00070, Vang0372s00100, Vang0372s00160, Vang0374s00120, Vang0374s00130, Vang0376s00070, Vang0376s00110, Vang0376s00130, Vang0376s00140, Vang0376s00190, Vang0378s00020, Vang0378s00100, Vang0380s00070, Vang0380s00110, Vang0380s00170, Vang0387s00020, Vang0387s00090, Vang0387s00130, Vang0387s00140, Vang0387s00220, Vang0387s00290,
Vang0387s00340, Vang0388s00050, Vang0388s00080, Vang0392s00010, Vang0393s00100, Vang0394s00050, Vang0394s00120, Vang0395s00080, Vang0395s00110, Vang0397s00180, Vang03g00330, Vang03g00340, Vang03g00520, Vang03g00720, Vang03g00850, Vang03g00970, Vang03g00990, Vang03g01010, Vang03g01020, Vang03g01030, Vang03g01060, Vang03g01320, Vang03g01330, Vang03g01570, Vang03g01780,
Vang03g01880, Vang03g01900, Vang03g01960, Vang03g02030, Vang03g02260, Vang03g02370, Vang03g02430, Vang03g02750, Vang03g02870, Vang03g03020, Vang03g03190, Vang03g03560, Vang03g03610, Vang03g03800, Vang03g04020, Vang03g04110, Vang03g04160, Vang03g04460, Vang03g04470, Vang03g04510, Vang03g04530, Vang03g04550, Vang03g04790, Vang03g04950, Vang03g05150,
Vang03g05210, Vang03g05390, Vang03g05760, Vang03g05960, Vang03g06110, Vang03g06350, Vang03g06430, Vang03g06480, Vang03g06600, Vang03g06700, Vang03g06770, Vang03g06850, Vang03g07050, Vang03g07080, Vang03g07220, Vang03g07240, Vang03g07410, Vang03g07600, Vang03g07650, Vang03g07730, Vang03g07740, Vang03g07980, Vang03g08070, Vang03g08130, Vang03g08190,
Vang03g08430, Vang03g08490, Vang03g08640, Vang03g08660, Vang03g08790, Vang03g08830, Vang03g09010, Vang03g09070, Vang03g09110, Vang03g09160, Vang03g09320, Vang03g09360, Vang03g09510, Vang03g09530, Vang03g09610, Vang03g09670, Vang03g09680, Vang03g09690, Vang03g09710, Vang03g09730, Vang03g09760, Vang03g09810, Vang03g09860, Vang03g10010, Vang03g10180,
Vang03g10220, Vang03g10280, Vang03g10370, Vang03g10490, Vang03g10860, Vang03g10900, Vang03g11100, Vang03g11140, Vang03g11170, Vang03g11210, Vang03g11220, Vang03g11460, Vang03g11500, Vang03g11540, Vang03g11690, Vang03g12020, Vang03g12470, Vang03g12680, Vang03g12690, Vang03g12750, Vang03g12760, Vang03g12800, Vang03g12830, Vang03g12960, Vang03g12980
